A KEGG organism pathway
Organism: Brachybacterium huguangmaarense (Prokaryotes > Bacteria > Actinomycetota > Brachybacterium)
Derived from the reference map by orthology, which does not show that the pathway is active here.

Reactions
- Anthraniloyl-CoA => 2-Methylquinolin-4-ol. Anthraniloyl-CoA + 2 Malonyl-CoA <=> 2-Methylquinolin-4-ol + 3 CO2 + 3 CoA (R12049, EC 2.3.1.-). Catalysed by acyl carrier protein: BRM3_11350.
- O-Phospho-L-serine => N-[(2S)-2-Amino-2-carboxyethyl]-L-glutamate. O-Phospho-L-serine + L-Glutamate <=> N-[(2S)-2-Amino-2-carboxyethyl]-L-glutamate + Orthophosphate (R11705, EC 2.5.1.140). Catalysed by N-(2-amino-2-carboxyethyl)-L-glutamate synthase: sbnA (BRM3_05890).

Name of this pathway: Biosynthesis of various antibiotics - Brachybacterium huguangmaarense
KEGG pathway bhq00998
Class: Metabolism > Biosynthesis of other secondary metabolites
